Nucleotide metabolism > purines > catabolism > NSH1-NSH2 nucleoside hydrolase heterodimer > component NSH2
Tarenaya hassleriana, MapMan bin assignment (PLAZA 5.0)

Identifier: 6.1.5.3.2
Parent bin: Nucleotide metabolism > purines > catabolism > NSH1-NSH2 nucleoside hydrolase heterodimer

Genes assigned to this bin (2):
- THA.LOC104800932
- THA.LOC104826179
